Organism: Desulfosporosinus meridiei DSM 13257. Proteins placed by automatic annotation (unreviewed entries).

Other members. Genes: lspA (Desmer_3817, J7J2X5)

Pathway: lipoprotein biosynthesis (signal peptide cleavage) (protein modification) in Desulfosporosinus meridiei DSM 13257.
